Bacillus safensis F6

Carbohydrate-active enzymes of this genome, by CAZy family (locus or protein name [GenBank protein]).
Taxonomy ID: 561879
Lineage: cellular organisms; Bacteria; Bacillati; Bacillota; Bacilli; Caryophanales; Bacillaceae; Bacillus
Glycoside Hydrolases (GH) in 36 proteins; GlycosylTransferases (GT) in 37 proteins; Polysaccharide Lyases (PL) in 2 proteins; Carbohydrate Esterases (CE) in 11 proteins; Carbohydrate-Binding Modules (CBM) in 14 proteins

GH1
  JNE45_18550 [QRF32257.1]
  JNE45_11025 [QRF30865.1]
  JNE45_18615 [QRF32270.1]
  JNE45_01380 [QRF32588.1]
  JNE45_18670 (BglA) [QRF34245.1]
  JNE45_18110 [QRF32171.1]
  JNE45_18230 [QRF32195.1]
GH3
  JNE45_01000 [QRF32519.1]
GH4
  JNE45_03455 [QRF32959.1]
  JNE45_03485 [QRF32965.1]
  JNE45_09145 [QRF34014.1]
  JNE45_17940 [QRF32137.1]
GH5
  JNE45_08115 [QRF33821.1]
GH9+CBM3
  JNE45_08100 [QRF34155.1]
GH10
  JNE45_08110 [QRF33820.1]
GH11
  JNE45_09570 [QRF30588.1]
GH13
  JNE45_03805 (TreC) [QRF33028.1]
GH16
  JNE45_02760 [QRF32838.1]
GH23
  JNE45_09660 [QRF30606.1]
  JNE45_05705 [QRF33368.1]
GH28
  JNE45_15465 [QRF31664.1]
GH30
  JNE45_09130 [QRF34011.1]
GH32
  JNE45_17710 [QRF32095.1]
GH33
  JNE45_15430 [QRF31657.1]
GH38
  JNE45_01410 (MngB) [QRF32594.1]
GH42
  JNE45_18470 [QRF32241.1]
GH43+CBM6
  JNE45_09135 [QRF34012.1]
GH43+CBM91
  JNE45_09590 [QRF30592.1]
GH48
  JNE45_08105 [QRF33819.1]
GH51
  JNE45_13015 [QRF31227.1]
GH53
  JNE45_18465 [QRF32240.1]
GH73
  JNE45_16620 [QRF31885.1]
GH105
  JNE45_13770 [QRF31372.1]
GH126
  JNE45_02400 [QRF32776.1]
GH171
  JNE45_00995 [QRF32518.1]
GT1
  JNE45_15980 [QRF31762.1]
GT2
  JNE45_15920 [QRF31752.1]
  JNE45_16710 [QRF31903.1]
  JNE45_16265 [QRF31815.1]
  JNE45_17670 [QRF32087.1]
  JNE45_02415 [QRF32779.1]
  JNE45_03595 [QRF32987.1]
  JNE45_17625 [QRF32078.1]
  JNE45_04170 [QRF33098.1]
  JNE45_13930 [QRF31402.1]
  JNE45_09920 [QRF30657.1]
  JNE45_17450 [QRF32045.1]
  JNE45_16565 [QRF31875.1]
  JNE45_15905 [QRF31749.1]
  JNE45_16475 [QRF31857.1]
  JNE45_03540 [QRF32976.1]
GT4
  JNE45_10335 (BshA) [QRF30735.1]
  JNE45_15915 [QRF31751.1]
  JNE45_16470 [QRF31856.1]
  JNE45_15925 [QRF31753.1]
  JNE45_16500 [QRF31862.1]
GT4+GT4
  JNE45_16625 [QRF31886.1]
GT26
  JNE45_16610 [QRF31884.1]
GT28
  JNE45_07380 (MurG) [QRF33680.1]
  JNE45_10085 [QRF30690.1]
GT51
  JNE45_17350 [QRF32025.1]
  JNE45_10270 [QRF30723.1]
  JNE45_14650 [QRF31514.1]
  JNE45_05070 [QRF33247.1]
GT119
  JNE45_17745 [QRF32102.1]
  JNE45_07375 (SpovE) [QRF33679.1]
  JNE45_14235 (FtsW) [QRF31437.1]
  JNE45_07185 (FtsW) [QRF33646.1]
GT122
  JNE45_15910 [QRF31750.1]
GTnc
  JNE45_03535 [QRF32975.1]
  JNE45_03545 [QRF32977.1]
  JNE45_17595 [QRF32072.1]
PL1
  JNE45_17995 [QRF32148.1]
PL9
  JNE45_17925 [QRF32135.1]
CE4
  JNE45_15970 [QRF31761.1]
  JNE45_03900 (PdaA) [QRF33047.1]
  JNE45_00960 (PdaB) [QRF32516.1]
  JNE45_08235 [QRF33845.1]
  JNE45_11955 [QRF31038.1]
  JNE45_12000 [QRF31045.1]
CE7
  JNE45_01910 [QRF32684.1]
CE8
  JNE45_09475 [QRF34076.1]
CE9
  JNE45_16170 (NagA) [QRF31796.1]
CE12
  JNE45_04040 [QRF33072.1]
CE14
  JNE45_10340 (Bshb1) [QRF30736.1]
CBM50
  JNE45_12700 [QRF31172.1]
  JNE45_12560 (SafA) [QRF31146.1]
  JNE45_14350 [QRF31459.1]
  JNE45_10615 [QRF30788.1]
  JNE45_10650 [QRF30794.1]
  JNE45_06800 [QRF33574.1]
  JNE45_06095 [QRF33441.1]
CBM50+CBM50
  JNE45_09695 [QRF30613.1]
  JNE45_04765 [QRF33191.1]
CBM50+CBM50+CBM50+CBM50
  JNE45_09785 [QRF30630.1]
CBM50+CBM50+GH18
  JNE45_00120 [QRF32378.1]